Nutrient uptake > metal homeostasis > copper
Coffea canephora, MapMan bin assignment (PLAZA 5.0)

Identifier: 25.4.3
Parent bin: Nutrient uptake > metal homeostasis
Child terms with annotated genes: Nutrient uptake > metal homeostasis > copper > regulation (4); Nutrient uptake > metal homeostasis > copper > uptake transport (8)

Nutrient uptake > metal homeostasis > copper > regulation (4):
Cc03_g02580, Cc04_g09670, Cc06_g19110, Cc07_g19190

Nutrient uptake > metal homeostasis > copper > uptake transport (8):
- Cc00_g29460
- Cc01_g13550
- Cc01_g13560
- Cc02_g09880
- Cc06_g01980
- Cc06_g01990
- Cc06_g02000
- Cc08_g01000
